# Sulfur relay system - Olleya sp. Bg11-27
KEGG pathway oll04122
Organism: Olleya sp. Bg11-27 (Prokaryotes > Bacteria > Bacteroidota > Olleya)
The steps and any description are KEGG's general ones. This genome's genes are matched to them by orthology.
Class: Genetic Information Processing > Folding, sorting and degradation

Interactions and regulation (reference wiring, genes placed by orthology)
  CW732_14335 [iscS] activates CW732_12150 [TST].
  CW732_15410 [moaD] binds CW732_12740 [moeZR]/CW732_15415 [moeZR].
  CW732_15410 [moaD] activates CW732_15420 [MOCS2B].
  CW732_14335 [iscS] activates CW732_12740 [moeZR]/CW732_15415 [moeZR].

Genes
  CW732_14335: cysteine desulfurase [K04487; EC 2.8.1.7]
  CW732_12150: sulfurtransferase [K01011; EC 2.8.1.1, 2.8.1.2]
  CW732_08685: tRNA 2-thiouridine(34) synthase MnmA [K00566; EC 2.8.1.13]
  CW732_15420: molybdopterin converting factor [K03635; EC 2.8.1.12]
  moaA (CW732_15430): GTP 3',8-cyclase MoaA [K03639; EC 4.1.99.22]
  CW732_15410: molybdopterin synthase sulfur carrier subunit [K03636]
  CW732_12740: dinucleotide-utilizing protein [K21147; EC 2.7.7.80, 2.7.7.-, 2.8.1.11, 2.8.1.-]
  CW732_15415: dinucleotide-utilizing protein [K21147; EC 2.7.7.80, 2.7.7.-, 2.8.1.11, 2.8.1.-]
  CW732_15425: bifunctional molybdenum cofactor biosynthesis protein MoaC/MoaB [K03637; EC 4.6.1.17]
  thiS (CW732_12705): thiamine biosynthesis protein ThiS [K03154]
